Chlorophyll a biosynthesis I

Organism: Theobroma cacao
Source: Plant Reactome R-TCA-1119412

Inferred computationally, by protein orthology, from the curated rice pathway; names of forms and residue numbers follow that pathway's proteins.

Part of: Cofactor biosyntheses

Steps:

Step 1: chlorophyllide a+phytyl-PP->chlorophyll a+diphosphate
Inputs: chlorophyllide a + phytyl-PP
Outputs: chlorophyll a + PPi
Location: plastid stroma
Catalysed by: TCM_021660, chlorophyll synthetase activity (EC 2.5.1.62)
Where:
  phytyl-PP = (E)-3,7,11,15-tetramethylhexadec-2-en-1-yl diphosphate

Participating genes (1): TCM_021660